Organism: Carica papaya
Source: MapMan bin assignment (PLAZA 5.0)

Genes assigned to this bin (1):
- Cpa.g.sc0.134

MapMan bin: Cell wall organisation > cutin and suberin > cuticular lipid formation > very-long-chain fatty acyl omega-hydroxylase (CYP86B)
Identifier: 21.9.1.3
Parent bin: Cell wall organisation > cutin and suberin > cuticular lipid formation
